Organism: Paludibaculum fermentans. Proteins placed by automatic annotation (unreviewed entries).

Member: UDP-N-acetylglucosamine diphosphorylase (EC 2.7.7.23); glucosamine-1-phosphate N-acetyltransferase (EC 2.3.1.157). Genes: glmU (IRI77_36820, A0A7S7SKE9)
  N-acetyl-alpha-D-glucosamine 1-phosphate + UTP + H(+) = UDP-N-acetyl-alpha-D-glucosamine + diphosphate [RHEA:13509]
  alpha-D-glucosamine 1-phosphate + acetyl-CoA = N-acetyl-alpha-D-glucosamine 1-phosphate + CoA + H(+) [RHEA:13725]
Member: UDP-3-O-(3-hydroxymyristoyl)glucosamine N-acyltransferase (EC 2.3.1.191). Genes: lpxD (IRI77_29790, A0A7S7SJP2), lpxD (IRI77_32095, A0A7S7SKS8)
  a UDP-3-O-[(3R)-3-hydroxyacyl]-alpha-D-glucosamine + a (3R)-hydroxyacyl-[ACP] = a UDP-2-N,3-O-bis[(3R)-3-hydroxyacyl]-alpha-D-glucosamine + holo-[ACP] + H(+) [RHEA:53836]

Pathway: LPS lipid A biosynthesis (bacterial outer membrane biogenesis) in Paludibaculum fermentans.
